# RNA processing > organelle machinery > plastidial mRNA stabilisation > ribonucleoprotein (CP29)

Organism: Helianthus annuus
Source: MapMan bin assignment (PLAZA 5.0)

Genes assigned to this bin (3):
- HanXRQChr07g0195311
- HanXRQChr02g0052341
- HanXRQChr13g0400121

Identifier: 16.11.2.1
Parent bin: RNA processing > organelle machinery > plastidial mRNA stabilisation
